Protein sumoylation in Caenorhabditis tropicalis

Class: Protein modification. Proteins placed by automatic annotation (unreviewed entries).

Other members. Genes: A0A1I7T4F9, A0A1I7UUA9, A0A1I7UUB0, A0A1I7UUB1
